Isopentenyl diphosphate biosynthesis via DXP pathway in Rothia aeria

Class: Isoprenoid biosynthesis. Proteins placed by automatic annotation (unreviewed entries).

Sub-pathway: isopentenyl diphosphate from 1-deoxy-D-xylulose 5-phosphate
Step 1 of 6: 1-deoxy-D-xylulose-5-phosphate reductoisomerase (EC 1.1.1.267). Genes: RA11412_1223 (A0A2Z5QYJ2)
  2-C-methyl-D-erythritol 4-phosphate + NADP(+) = 1-deoxy-D-xylulose 5-phosphate + NADPH + H(+) [RHEA:13717]
Step 4 of 6: 2-C-methyl-D-erythritol 2,4-cyclodiphosphate synthase (EC 4.6.1.12). Genes: ispF (RA11412_0006, A0A2Z5QV88)
  4-CDP-2-C-methyl-D-erythritol 2-phosphate = 2-C-methyl-D-erythritol 2,4-cyclic diphosphate + CMP [RHEA:23864]
Step 6 of 6: 4-hydroxy-3-methylbut-2-enyl diphosphate reductase (EC 1.17.7.4). Genes: ispH (RA11412_2459, A0A2Z5R217)
  isopentenyl diphosphate + 2 oxidized [2Fe-2S]-[ferredoxin] + H2O = (2E)-4-hydroxy-3-methylbut-2-enyl diphosphate + 2 reduced [2Fe-2S]-[ferredoxin] + 2 H(+) [RHEA:24488]
  dimethylallyl diphosphate + 2 oxidized [2Fe-2S]-[ferredoxin] + H2O = (2E)-4-hydroxy-3-methylbut-2-enyl diphosphate + 2 reduced [2Fe-2S]-[ferredoxin] + 2 H(+) [RHEA:24825]
